Fatty acid biosynthesis in Gelidibacter salicanalis

Class: Lipid metabolism. Proteins placed by automatic annotation (unreviewed entries).

Member: beta-ketoacyl-[acyl-carrier-protein] synthase III (EC 2.3.1.180). Genes: fabH (ES711_00250, A0A5C7AP05), fabH (ES711_07405, A0A5C7AS47)
  malonyl-[ACP] + acetyl-CoA + H(+) = 3-oxobutanoyl-[ACP] + CO2 + CoA [RHEA:12080]
Member: 3-oxoacyl-[acyl-carrier-protein] reductase (EC 1.1.1.100). Genes: fabG (ES711_15075, A0A5C7AAB7)
  a (3R)-hydroxyacyl-[ACP] + NADP(+) = a 3-oxoacyl-[ACP] + NADPH + H(+) [RHEA:17397]
Member: beta-ketoacyl-[acyl-carrier-protein] synthase I (EC 2.3.1.41); beta-ketoacyl-[acyl-carrier-protein] synthase II (EC 2.3.1.179). Genes: fabF (ES711_07095, A0A5C7AKD4)
  a fatty acyl-[ACP] + malonyl-[ACP] + H(+) = a 3-oxoacyl-[ACP] + holo-[ACP] + CO2 [RHEA:22836]
  (9Z)-hexadecenoyl-[ACP] + malonyl-[ACP] + H(+) = 3-oxo-(11Z)-octadecenoyl-[ACP] + holo-[ACP] + CO2 [RHEA:55040]
Other members. Genes: acpP (ES711_07100, A0A5C7AHR3), accB (ES711_07400, A0A5C7AP50)
